A KEGG organism pathway
Organism: Methylobacterium fujisawaense (Prokaryotes > Bacteria > Alphaproteobacteria > Methylobacterium)
Projected from a reference pathway through KEGG orthologs, so not all of it need apply to this organism.
Only part of this genome's gene assignments is listed here.

Genes:
* ligA (ABC766_10920): DNA ligase (NAD+) [K01972; EC 6.5.1.2]
* dnaG (ABC766_06395): DNA primase [K02316; EC 2.7.7.101]
* polA (ABC766_21650): DNA polymerase I [K02335; EC 2.7.7.7]
* dnaE (ABC766_30195): DNA polymerase III subunit alpha [K02337; EC 2.7.7.7]
* dnaN (ABC766_28630): DNA polymerase III subunit beta [K02338; EC 2.7.7.7]
* holA (ABC766_18245): DNA polymerase III subunit delta [K02340; EC 2.7.7.7]
* ABC766_07125: exonuclease domain-containing protein [K02342; EC 2.7.7.7]
* dnaQ (ABC766_17660): DNA polymerase III subunit epsilon [K02342; EC 2.7.7.7]
* ssb (ABC766_20670): single-strand DNA-binding protein [K03111]
* rnhA (ABC766_09365): ribonuclease HI [K03469; EC 3.1.26.4]
* rnhA (ABC766_17450): ribonuclease HI [K03469; EC 3.1.26.4]

This pathway is DNA replication - Methylobacterium fujisawaense.
KEGG pathway mfuj03030
Class: Genetic Information Processing > Replication and repair

A complex network of interacting proteins and enzymes is required for DNA replication. Generally, DNA replication follows a multistep enzymatic pathway. At the DNA replication fork, a DNA helicase (DnaB or MCM complex) precedes the DNA synthetic machinery and unwinds the duplex parental DNA in cooperation with the SSB or RPA. On the leading strand, replication occurs continuously in a 5 to 3 direction, whereas on the lagging strand, DNA replication occurs discontinuously by synthesis and joining of short Okazaki fragments. In prokaryotes, the leading strand replication apparatus consists of a DNA polymerase (pol III core), a sliding clamp (beta), and a clamp loader (gamma delta complex). The DNA primase (DnaG) is needed to form RNA primers. Normally, during replication of the lagging-strand DNA template, an RNA primer is removed either by an RNase H or by the 5 to 3 exonuclease activity of DNA pol I, and the DNA ligase joins the Okazaki fragments. In eukaryotes, three DNA polymerases (alpha, delta, and epsilon) have been identified. DNA primase forms a permanent complex with DNA polymerase alpha. PCNA and RFC function as a clamp and a clamp loader. FEN 1 and RNase H1 remove the RNA from the Okazaki fragments and DNA ligase I joins the DNA.
